Organism: Helianthus annuus
Source: MapMan bin assignment (PLAZA 5.0)

Genes assigned to this bin (3):
- HanXRQChr03g0071281
- HanXRQChr14g0432441
- HanXRQChr14g0455171

MapMan bin: Protein biosynthesis > aminoacyl-tRNA synthetase activities > glutamate-tRNA ligase
Identifier: 17.2.7
Parent bin: Protein biosynthesis > aminoacyl-tRNA synthetase activities
